Organism: Candidatus Azobacteroides pseudotrichonymphae genomovar. CFP2. Proteins placed by automatic annotation (unreviewed entries).

Sub-pathway: IMP from 5-formamido-1-(5-phospho-D-ribosyl)imidazole-4-carboxamide
Step 1 of 1: IMP cyclohydrolase (EC 3.5.4.10); phosphoribosylaminoimidazolecarboxamide formyltransferase (EC 2.1.2.3). Genes: purH (CFPG_523, B6YRG4)
  IMP + H2O = 5-formamido-1-(5-phospho-D-ribosyl)imidazole-4-carboxamide [RHEA:18445]
  (6R)-10-formyltetrahydrofolate + 5-amino-1-(5-phospho-beta-D-ribosyl)imidazole-4-carboxamide = 5-formamido-1-(5-phospho-D-ribosyl)imidazole-4-carboxamide + (6S)-5,6,7,8-tetrahydrofolate [RHEA:22192]

Sub-pathway: N(1)-(5-phospho-D-ribosyl)glycinamide from 5-phospho-alpha-D-ribose 1-diphosphate
Step 2 of 2: phosphoribosylamine--glycine ligase (EC 6.3.4.13). Genes: purD (CFPG_726, B6YS17)
  5-phospho-beta-D-ribosylamine + glycine + ATP = N(1)-(5-phospho-beta-D-ribosyl)glycinamide + ADP + phosphate + H(+) [RHEA:17453]

Sub-pathway: N(2)-formyl-N(1)-(5-phospho-D-ribosyl)glycinamide from N(1)-(5-phospho-D-ribosyl)glycinamide (10-formyl THF route)
Step 1 of 1: phosphoribosylglycinamide formyltransferase 1 (EC 2.1.2.2). Genes: purN (CFPG_294, B6YQT5)
  N(1)-(5-phospho-beta-D-ribosyl)glycinamide + (6R)-10-formyltetrahydrofolate = N(2)-formyl-N(1)-(5-phospho-beta-D-ribosyl)glycinamide + (6S)-5,6,7,8-tetrahydrofolate + H(+) [RHEA:15053]

Sub-pathway: 5-amino-1-(5-phospho-D-ribosyl)imidazole from N(2)-formyl-N(1)-(5-phospho-D-ribosyl)glycinamide
Step 1 of 2: phosphoribosylformylglycinamidine synthase (EC 6.3.5.3). Genes: purL (CFPG_601, B6YRP2)
  N(2)-formyl-N(1)-(5-phospho-beta-D-ribosyl)glycinamide + L-glutamine + ATP + H2O = 2-formamido-N(1)-(5-O-phospho-beta-D-ribosyl)acetamidine + L-glutamate + ADP + phosphate + H(+) [RHEA:17129]
Step 2 of 2: phosphoribosylformylglycinamidine cyclo-ligase (EC 6.3.3.1). Genes: CFPG_520 (B6YRG1)
  2-formamido-N(1)-(5-O-phospho-beta-D-ribosyl)acetamidine + ATP = 5-amino-1-(5-phospho-beta-D-ribosyl)imidazole + ADP + phosphate + H(+) [RHEA:23032]

Sub-pathway: 5-amino-1-(5-phospho-D-ribosyl)imidazole-4-carboxylate from 5-amino-1-(5-phospho-D-ribosyl)imidazole (N5-CAIR route)
Step 2 of 2: 5-(carboxyamino)imidazole ribonucleotide mutase (EC 5.4.99.18). Genes: purE (CFPG_359, B6YR00)
  5-carboxyamino-1-(5-phospho-D-ribosyl)imidazole + H(+) = 5-amino-1-(5-phospho-D-ribosyl)imidazole-4-carboxylate [RHEA:13193]

Sub-pathway: 5-amino-1-(5-phospho-D-ribosyl)imidazole-4-carboxamide from 5-amino-1-(5-phospho-D-ribosyl)imidazole-4-carboxylate
Step 2 of 2: adenylosuccinate lyase (EC 4.3.2.2). Genes: CFPG_568 (B6YRK9)
  N(6)-(1,2-dicarboxyethyl)-AMP = fumarate + AMP [RHEA:16853]
  (2S)-2-[5-amino-1-(5-phospho-beta-D-ribosyl)imidazole-4-carboxamido]succinate = 5-amino-1-(5-phospho-beta-D-ribosyl)imidazole-4-carboxamide + fumarate [RHEA:23920]

Pathway: IMP biosynthesis via de novo pathway (purine metabolism) in Candidatus Azobacteroides pseudotrichonymphae genomovar. CFP2.
